Organism: Dioscorea dumetorum
Source: MapMan bin assignment (PLAZA 5.0)

Genes assigned to this bin (2):
- DDU556G0868
- DDU582G0005

MapMan bin: Protein biosynthesis > translation elongation > eEF2 mRNA-translocation factor activity > regulatory eEF2 diphthamide-modification > diphthine amidation accessory protein (DPH7)
Identifier: 17.5.2.2.7
Parent bin: Protein biosynthesis > translation elongation > eEF2 mRNA-translocation factor activity > regulatory eEF2 diphthamide-modification
